Protein modification > targeting peptide maturation > mitochondrion > targeting peptid degrading peptidase (PreP)
Malus domestica, MapMan bin assignment (PLAZA 5.0)

Identifier: 18.11.2.6
Parent bin: Protein modification > targeting peptide maturation > mitochondrion

Genes assigned to this bin (3):
- MD05G1078000
- MD10G1092200
- MD11G1150900
